Organism: Neokomagataea tanensis AH13 NBRC 106556, genome GCF_006542335.1 (Alphaproteobacteria); 7 of 11 orthologous groups of one pathway present.

- Cdd, Cytidine deaminase (COG0295; EC 3.5.4.5): D5366_RS06740 (WP_205839574.1, 132 aa)
  (1) cytidine + H2O + H(+) = uridine + NH4(+). (2) 2'-deoxycytidine + H2O + H(+) = 2'-deoxyuridine + NH4(+)
- SsnA, Cytosine deaminase (COG0402; EC 3.5.4.1): D5366_RS09650 (WP_141493363.1, 440 aa)
  cytosine + H2O + H(+) = uracil + NH4(+)
- Upp, Uracil phosphoribosyltransferase (COG0035; EC 2.4.2.9): D5366_RS01525 (WP_141492002.1, 212 aa)
  UMP + diphosphate = 5-phospho-alpha-D-ribose 1-diphosphate + uracil
- NrdB, Ribonucleotide reductase beta subunit (COG0208; EC 1.17.4.1): D5366_RS09500 (WP_141493316.1, 339 aa)
  a 2'-deoxyribonucleoside 5'-diphosphate + [thioredoxin]-disulfide + H2O = a ribonucleoside 5'-diphosphate + [thioredoxin]-dithiol
- NrdA, Ribonucleotide reductase alpha subunit (COG0209; EC 1.17.4.1): D5366_RS09495 (WP_141493314.1, 661 aa)
  a 2'-deoxyribonucleoside 5'-diphosphate + [thioredoxin]-disulfide + H2O = a ribonucleoside 5'-diphosphate + [thioredoxin]-dithiol
- Tdk, Thymidine kinase (COG1435; EC 2.7.1.21): D5366_RS00900 (WP_141493736.1, 181 aa)
  thymidine + ATP = dTMP + ADP + H(+)
- URH1, Pyrimidine-specific ribonucleoside hydrolase (COG1957; EC 3.2.2.8): D5366_RS05365 (WP_141492603.1, 317 aa), D5366_RS07685 (WP_240775400.1, 342 aa)
  a pyrimidine ribonucleoside + H2O = a pyrimidine nucleobase + D-ribose
Not found in this genome: PyrR (COG2065), Udk (COG0572), DeoA (COG0213), Udp (COG2820)

Pathway or system: Pyrimidine salvage.
